Purine nucleoside salvage in Letharia columbiana

Class: Purine metabolism. Proteins placed by automatic annotation (unreviewed entries).

Other members. Genes: HO173_000288 (A0A8H6G6R5)
